Pathway: Folate biosynthesis - Athene cunicularia (burrowing owl)
KEGG pathway acun00790
Organism: Athene cunicularia (burrowing owl) (Eukaryotes > Animals > Birds > Strigiformes)
The steps and any description are KEGG's general ones. This genome's genes are matched to them by orthology.
Only part of this genome's gene assignments is listed here.
Class: Metabolism > Metabolism of cofactors and vitamins

[Tetrahydrobiopterin biosynthesis, GTP => BH4 (module M00842, complete in this genome)]
(1) GTP => Formamidopyrimidine nucleoside triphosphate. GTP + H2O <=> Formamidopyrimidine nucleoside triphosphate (R00428, EC 3.5.4.16). Catalysed by GTP cyclohydrolase IA: GCH1 (113480403).
(2) Formamidopyrimidine nucleoside triphosphate => 2,5-Diaminopyrimidine nucleoside triphosphate. Formamidopyrimidine nucleoside triphosphate + H2O <=> 2,5-Diaminopyrimidine nucleoside triphosphate + Formate (R05046, EC 3.5.4.16). Catalysed by GTP cyclohydrolase IA: GCH1.
(3) 2,5-Diaminopyrimidine nucleoside triphosphate <=> 2,5-Diamino-6-(5'-triphosphoryl-3',4'-trihydroxy-2'-oxopentyl)-amino-4-oxopyrimidine (R05048, EC 3.5.4.16). Catalysed by GTP cyclohydrolase IA: GCH1.
(4) 2,5-Diamino-6-(5'-triphosphoryl-3',4'-trihydroxy-2'-oxopentyl)-amino-4-oxopyrimidine => 7,8-Dihydroneopterin 3'-triphosphate. 7,8-Dihydroneopterin 3'-triphosphate + H2O <=> 2,5-Diamino-6-(5'-triphosphoryl-3',4'-trihydroxy-2'-oxopentyl)-amino-4-oxopyrimidine (R04639, EC 3.5.4.16). Catalysed by GTP cyclohydrolase IA: GCH1.
(5) 7,8-Dihydroneopterin 3'-triphosphate => 6-Pyruvoyltetrahydropterin. 7,8-Dihydroneopterin 3'-triphosphate <=> 6-Pyruvoyltetrahydropterin + Triphosphate (R04286, EC 4.2.3.12). Catalysed by 6-pyruvoyltetrahydropterin/6-carboxytetrahydropterin synthase: PTS (113488453).
(6) 6-Pyruvoyltetrahydropterin => Tetrahydrobiopterin. Tetrahydrobiopterin + 2 NADP+ <=> 6-Pyruvoyltetrahydropterin + 2 NADPH + 2 H+ (R08208, EC 1.1.1.153). Catalysed by sepiapterin reductase: SPR (113479139).

[Molybdenum cofactor biosynthesis, GTP => molybdenum cofactor (module M00880, complete in this genome)]
(1) GTP => (8S)-3',8-Cyclo-7,8-dihydroguanosine 5'-triphosphate. GTP + S-Adenosyl-L-methionine + Reduced acceptor <=> (8S)-3',8-Cyclo-7,8-dihydroguanosine 5'-triphosphate + 5'-Deoxyadenosine + L-Methionine + Acceptor (R09394, EC 4.1.99.22). Catalysed by GTP 3',8-cyclase / cyclic pyranopterin monophosphate synthase: MOCS1 (113478490).
(2) (8S)-3',8-Cyclo-7,8-dihydroguanosine 5'-triphosphate => Precursor Z. (8S)-3',8-Cyclo-7,8-dihydroguanosine 5'-triphosphate + H2O <=> Precursor Z + Diphosphate (R11372, EC 4.6.1.17). Catalysed by GTP 3',8-cyclase / cyclic pyranopterin monophosphate synthase: MOCS1.
(3) Precursor Z => Molybdopterin. Precursor Z + 2 Thiocarboxy-[sulfur-carrier protein] <=> Molybdopterin + 2 Sulfur-carrier protein (R09395, EC 2.8.1.12). Catalysed by molybdopterin synthase catalytic subunit: 113489541.
(4) Molybdopterin => Adenylated molybdopterin. ATP + Molybdopterin <=> Diphosphate + Adenylated molybdopterin (R09726, EC 2.7.7.75). Catalysed by gephyrin: GPHN (113480645).
(5) Adenylated molybdopterin => Molybdoenzyme molybdenum cofactor. Adenylated molybdopterin + Molybdate <=> Molybdoenzyme molybdenum cofactor + AMP + H2O (R09735, EC 2.10.1.1). Catalysed by gephyrin: GPHN.

[Tetrahydrofolate biosynthesis, GTP => THF (module M00126, partly present)]
(1) GTP => Formamidopyrimidine nucleoside triphosphate. Reaction R00428 (GCH1), as in step 1 of module M00842.
(2) Formamidopyrimidine nucleoside triphosphate => 2,5-Diaminopyrimidine nucleoside triphosphate. Reaction R05046 (GCH1), as in step 2 of module M00842.
(3) 2,5-Diaminopyrimidine nucleoside triphosphate => 2,5-Diamino-6-(5'-triphosphoryl-3',4'-trihydroxy-2'-oxopentyl)-amino-4-oxopyrimidine. Reaction R05048 (GCH1), as in step 3 of module M00842.
(4) 2,5-Diamino-6-(5'-triphosphoryl-3',4'-trihydroxy-2'-oxopentyl)-amino-4-oxopyrimidine => 7,8-Dihydroneopterin 3'-triphosphate. Reaction R04639 (GCH1), as in step 4 of module M00842.
(5) 7,8-Dihydroneopterin 3'-triphosphate => Dihydroneopterin phosphate. Reaction R04638.
(6) Dihydroneopterin phosphate => 7,8-Dihydroneopterin. Reaction R04621.
  Alternative to steps 5-6: 7,8-Dihydroneopterin 3'-triphosphate => 7,8-Dihydroneopterin. 7,8-Dihydroneopterin 3'-triphosphate + 3 H2O <=> 7,8-Dihydroneopterin + 3 Orthophosphate (R04620, EC 3.1.3.1). Catalysed by alkaline phosphatase: ALPI (113483248), ALPL (113487828).
(7) 7,8-Dihydroneopterin => 6-(Hydroxymethyl)-7,8-dihydropterin. Reaction R03504.
(8) 6-(Hydroxymethyl)-7,8-dihydropterin => 6-Hydroxymethyl-7,8-dihydropterin diphosphate. Reaction R03503.
(9) From the product of step 7: 6-(Hydroxymethyl)-7,8-dihydropterin => Dihydropteroate. Reaction R03066.
(10) From the product of step 8: 6-Hydroxymethyl-7,8-dihydropterin diphosphate => Dihydropteroate. Reaction R03067.
(11) Dihydropteroate => Dihydrofolate. Reaction R02237.
(12) Dihydrofolate <=> Tetrahydrofolate. Tetrahydrofolate + NAD+ <=> Dihydrofolate + NADH + H+ (R00936, EC 1.5.1.3). Catalysed by dihydrofolate reductase: DHFR (113490312). Alternatively: Tetrahydrofolate + NADP+ <=> Dihydrofolate + NADPH + H+ (R00939, EC 1.5.1.3). Catalysed by dihydrofolate reductase: DHFR.

[Further reactions]
  7,8-Dihydroneopterin 3'-triphosphate => 6-Carboxy-5,6,7,8-tetrahydropterin. 7,8-Dihydroneopterin 3'-triphosphate + H2O <=> 6-Carboxy-5,6,7,8-tetrahydropterin + Acetaldehyde + Triphosphate (R09959, EC 4.1.2.50). Catalysed by 6-pyruvoyltetrahydropterin/6-carboxytetrahydropterin synthase: PTS.
  Dihydrofolate <=> Folate. Dihydrofolate + NAD+ <=> Folate + NADH + H+ (R02235, EC 1.5.1.3). Catalysed by dihydrofolate reductase: DHFR.
  Folate => Tetrahydrofolate. Tetrahydrofolate + 2 NAD+ <=> Folate + 2 NADH + 2 H+ (R00937, EC 1.5.1.3). Catalysed by dihydrofolate reductase: DHFR.
  Folate => Tetrahydrofolate. Tetrahydrofolate + 2 NADP+ <=> Folate + 2 NADPH + 2 H+ (R00940, EC 1.5.1.3). Catalysed by dihydrofolate reductase: DHFR.
  Dihydrofolate <=> Folate. Dihydrofolate + NADP+ <=> Folate + NADPH + H+ (R02236, EC 1.5.1.3). Catalysed by dihydrofolate reductase: DHFR.
  6-Pyruvoyltetrahydropterin => 6-Lactoyl-5,6,7,8-tetrahydropterin. 6-Lactoyl-5,6,7,8-tetrahydropterin + NADP+ <=> 6-Pyruvoyltetrahydropterin + NADPH + H+ (R04285, EC 1.1.1.184, 1.1.1.21). Catalysed by aldehyde reductase: 113488115, 113488124; carbonyl reductase 1: 113483093.
  6-Lactoyl-5,6,7,8-tetrahydropterin => Tetrahydrobiopterin. Tetrahydrobiopterin + NADP+ <=> 6-Lactoyl-5,6,7,8-tetrahydropterin + NADPH + H+ (R01813, EC 1.1.1.153). Catalysed by sepiapterin reductase: SPR.
  Tetrahydrobiopterin => 4a-Hydroxytetrahydrobiopterin. L-Phenylalanine + Tetrahydrobiopterin + Oxygen <=> L-Tyrosine + 4a-Hydroxytetrahydrobiopterin (R07211, EC 1.14.16.1). Catalysed by phenylalanine-4-hydroxylase: PAH (113491127).
  4a-Hydroxytetrahydrobiopterin => Dihydrobiopterin. 4a-Hydroxytetrahydrobiopterin <=> Dihydrobiopterin + H2O (R04734, EC 4.2.1.96). Catalysed by 4a-hydroxytetrahydrobiopterin dehydratase: PCBD1 (113481904), PCBD2 (113485370).
  Dihydrobiopterin <=> Tetrahydrobiopterin. Dihydrobiopterin + NADH + H+ <=> Tetrahydrobiopterin + NAD+ (R01793, EC 1.5.1.34). Catalysed by dihydropteridine reductase: QDPR (113479344).
  Tetrahydrobiopterin => 4a-Hydroxytetrahydrobiopterin. L-Tyrosine + Tetrahydrobiopterin + Oxygen <=> 3,4-Dihydroxy-L-phenylalanine + 4a-Hydroxytetrahydrobiopterin (R07212, EC 1.14.16.2). Catalysed by tyrosine 3-monooxygenase: TH (113481167), 113488615.
  Tetrahydrobiopterin => 4a-Hydroxytetrahydrobiopterin. L-Tryptophan + Tetrahydrobiopterin + Oxygen <=> 5-Hydroxy-L-tryptophan + 4a-Hydroxytetrahydrobiopterin (R07213, EC 1.14.16.4). Catalysed by tryptophan 5-monooxygenase: TPH1 (113481125), TPH2 (113489370).
  Dihydrobiopterin <=> Tetrahydrobiopterin. Dihydrobiopterin + NADPH + H+ <=> Tetrahydrobiopterin + NADP+ (R01794, EC 1.5.1.34). Catalysed by dihydropteridine reductase: QDPR.
  7,8-Dihydrobiopterin => Tetrahydrobiopterin. Tetrahydrobiopterin + NADP+ <=> 7,8-Dihydrobiopterin + NADPH + H+ (R11765, EC 1.5.1.3). Catalysed by dihydrofolate reductase: DHFR.
  Sepiapterin => 7,8-Dihydrobiopterin. 7,8-Dihydrobiopterin + NADP+ <=> Sepiapterin + NADPH + H+ (R02975, EC 1.1.1.153, 1.1.1.184). Catalysed by sepiapterin reductase: SPR; carbonyl reductase 1: 113483093.
  6-Pyruvoyltetrahydropterin => 6-(1'-Hydroxy-2'-oxopropyl)-tetrahydropterin. 6-(1'-Hydroxy-2'-oxopropyl)-tetrahydropterin + NADP+ <=> 6-Pyruvoyltetrahydropterin + NADPH + H+ (R11763, EC 1.1.1.153). Catalysed by sepiapterin reductase: SPR.
  6-(1'-Hydroxy-2'-oxopropyl)-tetrahydropterin => Tetrahydrobiopterin. Tetrahydrobiopterin + NADP+ <=> 6-(1'-Hydroxy-2'-oxopropyl)-tetrahydropterin + NADPH + H+ (R11764, EC 1.1.1.21). Catalysed by aldehyde reductase: 113488115, 113488124.
  Molybdoenzyme molybdenum cofactor => Thio-molybdenum cofactor. Molybdoenzyme molybdenum cofactor + L-Cysteine + Reduced acceptor + H+ <=> Thio-molybdenum cofactor + L-Alanine + H2O + Acceptor (R11583, EC 2.8.1.9). Catalysed by molybdenum cofactor sulfurtransferase: MOCOS (113476074).
  THF-polyglutamate => Tetrahydrofolate. THF-polyglutamate + (n-1) H2O <=> Tetrahydrofolate + (n-1) L-Glutamate (R04242, EC 3.4.19.9). Catalysed by gamma-glutamyl hydrolase: GGH (113476136).

[Modules complete in this genome]
  Tetrahydrobiopterin biosynthesis, GTP => BH4 (M00842)
  Molybdenum cofactor biosynthesis, GTP => molybdenum cofactor (M00880)
